Organism: Atlanticothrix silvestris CENA357. Proteins placed by automatic annotation (unreviewed entries).

Sub-pathway: cob(II)yrinate a,c-diamide from sirohydrochlorin (anaerobic route)
Step 6 of 10: cobalt-precorrin-5B (C(1))-methyltransferase (EC 2.1.1.195). Genes: cbiD (I8751_24580, A0A8J7HIL3)
  Co-precorrin-5B + S-adenosyl-L-methionine = Co-precorrin-6A + S-adenosyl-L-homocysteine [RHEA:26285]
Step 10 of 10: cobyrinate a,c-diamide synthase (glutamine-hydrolyzing) (EC 6.3.5.11). Genes: cbiA (I8751_06455, A0A8J7HG80)
  cob(II)yrinate + 2 L-glutamine + 2 ATP + 2 H2O = cob(II)yrinate a,c diamide + 2 L-glutamate + 2 ADP + 2 phosphate + 2 H(+) [RHEA:26289]

Sub-pathway: adenosylcobalamin from cob(II)yrinate a,c-diamide
Step 5 of 7: adenosylcobinamide-phosphate guanylyltransferase (EC 2.7.7.62); adenosylcobinamide kinase (EC 2.7.1.156). Genes: cobU (I8751_01290, A0A8J7HEK3)
  adenosylcob(III)inamide phosphate + GTP + H(+) = adenosylcob(III)inamide-GDP + diphosphate [RHEA:22712]
  adenosylcob(III)inamide + ATP = adenosylcob(III)inamide phosphate + ADP + H(+) [RHEA:15769]
  adenosylcob(III)inamide + GTP = adenosylcob(III)inamide phosphate + GDP + H(+) [RHEA:15765]
Step 7 of 7: adenosylcobinamide-GDP ribazoletransferase (EC 2.7.8.26). Genes: cobS (I8751_07210, A0A8J7HB34)
  alpha-ribazole + adenosylcob(III)inamide-GDP = adenosylcob(III)alamin + GMP + H(+) [RHEA:16049]
  alpha-ribazole 5'-phosphate + adenosylcob(III)inamide-GDP = adenosylcob(III)alamin 5'-phosphate + GMP + H(+) [RHEA:23560]

Not placed at a step:
Member: threonine-phosphate decarboxylase (EC 4.1.1.81). Genes: I8751_09050 (A0A8J7HH35)
  O-phospho-L-threonine + H(+) = (R)-1-aminopropan-2-yl phosphate + CO2 [RHEA:11492]
Member: tRNA (guanine(46)-N(7))-methyltransferase (EC 2.1.1.33). Genes: cbiT (I8751_18400, A0A8J7HJU2)
  guanosine(46) in tRNA + S-adenosyl-L-methionine = N(7)-methylguanosine(46) in tRNA + S-adenosyl-L-homocysteine [RHEA:42708]
Other members. Genes: cobM (I8751_02210, A0A8J7H3R4), cobJ (I8751_09665, A0A8J7H992), I8751_03670 (A0A8J7HE91), I8751_13925 (A0A8J7HEA4), I8751_22125 (A0A8J7HG42), cbiN (I8751_24400, A0A8J7HGX3), cobQ (I8751_22855, A0A8J7HHG4), I8751_13930 (A0A8J7HI12), cobD (I8751_22440, A0A8J7HML1), I8751_13205 (A0A8J7L2L9), cbiE (I8751_16935, A0A8J7L3P7), cbiM (I8751_24405, A0A8J7L4W6)

Pathway: adenosylcobalamin biosynthesis (cofactor biosynthesis) in Atlanticothrix silvestris CENA357.
